Protein biosynthesis > ribosome biogenesis > large ribosomal subunit (LSU) > LSU processome > 60S ribosomal subunit cytoplasmic maturation > maturation factor (OLI2)
Quercus lobata, MapMan bin assignment (PLAZA 5.0)

Identifier: 17.1.2.2.3.6
Parent bin: Protein biosynthesis > ribosome biogenesis > large ribosomal subunit (LSU) > LSU processome > 60S ribosomal subunit cytoplasmic maturation

Genes assigned to this bin (1):
- LOC115955799 (S-adenosyl-L-methionine-dependent methyltransferases superfamily protein)
